Pathway: Vitamin B6 metabolism - Thiopseudomonas alkaliphila
KEGG pathway pbb00750
Organism: Thiopseudomonas alkaliphila (Prokaryotes > Bacteria > other Gammaproteobacteria > Thiopseudomonas)
The steps and any description are KEGG's general ones. This genome's genes are matched to them by orthology.
Class: Metabolism > Metabolism of cofactors and vitamins

Pyridoxal phosphate biosynthesis, erythrose-4P => pyridoxal-P (module M00124, complete in this genome):
Step 1: D-Erythrose 4-phosphate <=> 4-Phospho-D-erythronate. D-Erythrose 4-phosphate + NAD+ + H2O <=> 4-Phospho-D-erythronate + NADH + H+ (R01825, EC 1.2.1.72). Catalysed by D-erythrose 4-phosphate dehydrogenase: gapA (AKN87_08155).
Step 2: 4-Phospho-D-erythronate <=> 2-Oxo-3-hydroxy-4-phosphobutanoate. 4-Phospho-D-erythronate + NAD+ <=> 2-Oxo-3-hydroxy-4-phosphobutanoate + NADH + H+ (R04210, EC 1.1.1.290). Catalysed by erythronate-4-phosphate dehydrogenase: AKN87_05455.
Step 3: 2-Oxo-3-hydroxy-4-phosphobutanoate <=> O-Phospho-4-hydroxy-L-threonine. O-Phospho-4-hydroxy-L-threonine + 2-Oxoglutarate <=> 2-Oxo-3-hydroxy-4-phosphobutanoate + L-Glutamate (R05085, EC 2.6.1.52). Catalysed by phosphoserine aminotransferase: AKN87_09270, AKN87_03660.
Step 4: O-Phospho-4-hydroxy-L-threonine => 2-Amino-3-oxo-4-phosphonooxybutyrate. O-Phospho-4-hydroxy-L-threonine + NAD+ <=> 2-Amino-3-oxo-4-phosphonooxybutyrate + NADH + H+ (R05681, EC 1.1.1.262). Catalysed by 4-hydroxythreonine-4-phosphate dehydrogenase: AKN87_06670.
Step 5: 2-Amino-3-oxo-4-phosphonooxybutyrate => 3-Amino-2-oxopropyl phosphate. 2-Amino-3-oxo-4-phosphonooxybutyrate <=> 3-Amino-2-oxopropyl phosphate + CO2 (R07406, EC 1.1.1.262). Catalysed by 4-hydroxythreonine-4-phosphate dehydrogenase: AKN87_06670.
Step 6: 3-Amino-2-oxopropyl phosphate => Pyridoxine phosphate. 3-Amino-2-oxopropyl phosphate + 1-Deoxy-D-xylulose 5-phosphate <=> Pyridoxine phosphate + Orthophosphate + 2 H2O (R05838, EC 2.6.99.2). Catalysed by pyridoxine 5-phosphate synthase: AKN87_02625.
Step 7: Pyridoxine phosphate => Pyridoxal phosphate. Pyridoxine phosphate + Oxygen <=> Hydrogen peroxide + Pyridoxal phosphate (R00278, EC 1.4.3.5). Catalysed by pyridoxamine 5'-phosphate oxidase: AKN87_02370.

Further reactions:
O-Phospho-4-hydroxy-L-threonine => 4-Hydroxy-L-threonine. O-Phospho-4-hydroxy-L-threonine + H2O <=> 4-Hydroxy-L-threonine + Orthophosphate (R05086, EC 4.2.3.1). Catalysed by threonine synthase: AKN87_04115.
Pyridoxine <=> Pyridoxal. Pyridoxine + Oxygen <=> Pyridoxal + Hydrogen peroxide (R01711, EC 1.4.3.5). Catalysed by pyridoxamine 5'-phosphate oxidase: AKN87_02370.
Pyridoxamine phosphate => Pyridoxal phosphate. Pyridoxamine phosphate + H2O + Oxygen <=> Pyridoxal phosphate + Ammonia + Hydrogen peroxide (R00277, EC 1.4.3.5). Catalysed by pyridoxamine 5'-phosphate oxidase: AKN87_02370.
Pyridoxamine <=> Pyridoxal. Pyridoxamine + H2O + Oxygen <=> Pyridoxal + Ammonia + Hydrogen peroxide (R01710, EC 1.4.3.5). Catalysed by pyridoxamine 5'-phosphate oxidase: AKN87_02370.

Modules complete in this genome:
Pyridoxal phosphate biosynthesis, erythrose-4P => pyridoxal-P (M00124)
